XMP biosynthesis via de novo pathway in Mergibacter septicus

Class: Purine metabolism. Proteins placed by automatic annotation (unreviewed entries).

Sub-pathway: XMP from IMP
Step 1 of 1: IMP dehydrogenase (EC 1.1.1.205). Genes: guaB (CEP48_08570, A0A8E3SCB3)
  IMP + NAD(+) + H2O = XMP + NADH + H(+) [RHEA:11708]
